[NiFe] hydrogenase maturation in Streptomyces malaysiensis

Class: Protein modification. Proteins placed by automatic annotation (unreviewed entries).

Member. Genes: SMF913_26276 (A0A2J7YS21)
  C-terminal L-cysteinyl-[HypE protein] + carbamoyl phosphate + ATP + H2O = C-terminal S-carboxamide-L-cysteinyl-[HypE protein] + AMP + phosphate + diphosphate + H(+) [RHEA:55636]
